One subsystem of Corynebacterium-Pseudopelargi (paromita98/RECONSTRUCTION-OF-GENOME-SCALE-METABOLIC-MODEL), a genome-scale metabolic model of Corynebacterium pseudopelargi: 32 reactions and 2 genes.

1. Butyryl-[acyl-carrier protein]:malonyl-CoA C-acyltransferase(decarboxylating, oxoacyl- and enoyl-reducing), EC 2.3.1.85, 2.3.1.86
   H+ + NADH + But-2-enoyl-[acyl-carrier protein] => NAD + Butyryl-ACP  (cytosol)
   Genes: NZ_CP033898_1_502691_511651

2. butyryl-[acyl-carrier protein]:malonyl-[acyl-carrier-protein] C-acyltransferase (decarboxylating), EC 2.3.1.85, 2.3.1.86
   H+ + Butyryl-ACP + Malonyl-acyl-carrierprotein- => CO2 + 3-Oxohexanoyl-[acp] + ACP  (cytosol)
   Genes: NZ_CP033898_1_502691_511651

3. (3R)-3-Hydroxyhexanoyl-[acyl-carrier-protein]:NADP+ oxidoreductase, EC 2.3.1.85, 2.3.1.86
   NADP + D-3-Hydroxyhexanoyl-[acp] <=> H+ + NADPH + 3-Oxohexanoyl-[acp]  (cytosol)
   Genes: NZ_CP033898_1_502691_511651

4. Dodecanoyl-[acyl-carrier protein]:malonyl-CoA C-acyltransferase(decarboxylating, oxoacyl- and enoyl-reducing), EC 2.3.1.85, 2.3.1.86
   H+ + NADH + (2E)-Dodecenoyl-[acp] => NAD + Dodecanoyl-ACP  (cytosol)
   Genes: NZ_CP033898_1_502691_511651

5. dodecanoyl-[acyl-carrier-protein]:malonyl-[acyl-carrier-protein] C-acyltransferase (decarboxylating), EC 2.3.1.85, 2.3.1.86
   H+ + Dodecanoyl-ACP + Malonyl-acyl-carrierprotein- => CO2 + 3-oxotetradecanoyl-acp + ACP  (cytosol)
   Genes: NZ_CP033898_1_502691_511651

6. (3R)-3-Hydroxytetradecanoyl-[acyl-carrier-protein]:NADP+ oxidoreductase, EC 2.3.1.85, 2.3.1.86
   NADP + HMA <=> H+ + NADPH + 3-oxotetradecanoyl-acp  (cytosol)
   Genes: NZ_CP033898_1_502691_511651

7. Dodecanoyl-[acyl-carrier-protein] hydrolase, EC 3.1.2.21
   H2O + Dodecanoyl-ACP => H+ + ACP + ddca  (cytosol)
   Genes: NZ_CP033898_1_121171_118997

8. (3R)-3-Hydroxybutanoyl-[acyl-carrier-protein] hydro-lyase, EC 2.3.1.85, 2.3.1.86
   D-3-Hydroxyhexanoyl-[acp] <=> H2O + (2E)-Hexenoyl-[acp]  (cytosol)
   Genes: NZ_CP033898_1_502691_511651

9. Hexanoyl-[acyl-carrier protein]:malonyl-CoA C-acyltransferase(decarboxylating, oxoacyl- and enoyl-reducing), EC 2.3.1.85, 2.3.1.86
   H+ + NADH + (2E)-Hexenoyl-[acp] => NAD + Hexanoyl-ACP  (cytosol)
   Genes: NZ_CP033898_1_502691_511651

10. hexanoyl-[acyl-carrier protein]:malonyl-[acyl-carrier-protein] C-acyltransferase (decarboxylating), EC 2.3.1.85, 2.3.1.86
   H+ + Hexanoyl-ACP + Malonyl-acyl-carrierprotein- => CO2 + 3-oxooctanoyl-acp + ACP  (cytosol)
   Genes: NZ_CP033898_1_502691_511651

11. (3R)-3-Hydroxyoctanoyl-[acyl-carrier-protein]:NADP+ oxidoreductase, EC 2.3.1.85, 2.3.1.86
   NADP + (R)-3-Hydroxyoctanoyl-[acyl-carrier protein] <=> H+ + NADPH + 3-oxooctanoyl-acp  (cytosol)
   Genes: NZ_CP033898_1_502691_511651

12. (3R)-3-Hydroxypalmitoyl-[acyl-carrier-protein] hydro-lyase, EC 2.3.1.85, 2.3.1.86
   R-3-hydroxypalmitoyl-acyl-carrierprotein- <=> H2O + (2E)-Hexadecenoyl-[acp]  (cytosol)
   Genes: NZ_CP033898_1_502691_511651

13. Hexadecanoyl-[acyl-carrier protein]:malonyl-CoA C-acyltransferase(decarboxylating, oxoacyl- and enoyl-reducing), EC 2.3.1.85, 2.3.1.86
   H+ + NADH + (2E)-Hexadecenoyl-[acp] => NAD + hexadecanoyl-acp  (cytosol)
   Genes: NZ_CP033898_1_502691_511651

14. (3R)-3-Hydroxybutanoyl-[acyl-carrier-protein] hydro-lyase, EC 2.3.1.85, 2.3.1.86
   (R)-3-Hydroxyoctanoyl-[acyl-carrier protein] => H2O + (2E)-Octenoyl-[acp]  (cytosol)
   Genes: NZ_CP033898_1_502691_511651

15. Octanoyl-[acyl-carrier protein]:malonyl-CoA C-acyltransferase(decarboxylating, oxoacyl- and enoyl-reducing), EC 2.3.1.85, 2.3.1.86
   H+ + NADH + (2E)-Octenoyl-[acp] => NAD + Octanoyl-ACP  (cytosol)
   Genes: NZ_CP033898_1_502691_511651

16. Octanoyl-[acyl-carrier protein]:malonyl-[acyl-carrier-protein] C-acyltransferase (decarboxylating), EC 2.3.1.85, 2.3.1.86
   H+ + Octanoyl-ACP + Malonyl-acyl-carrierprotein- => CO2 + 3-oxodecanoyl-acp + ACP  (cytosol)
   Genes: NZ_CP033898_1_502691_511651

17. (3R)-3-Hydroxydecanoyl-[acyl-carrier-protein]:NADP+ oxidoreductase, EC 2.3.1.85, 2.3.1.86
   H+ + NADPH + 3-oxodecanoyl-acp => NADP + (R)-3-Hydroxydecanoyl-[acyl-carrier protein]  (cytosol)
   Genes: NZ_CP033898_1_502691_511651

18. (3R)-3-Hydroxybutanoyl-[acyl-carrier-protein] hydro-lyase, EC 2.3.1.85, 2.3.1.86
   (R)-3-Hydroxydecanoyl-[acyl-carrier protein] <=> H2O + (2E)-Decenoyl-[acp]  (cytosol)
   Genes: NZ_CP033898_1_502691_511651

19. Decanoyl-[acyl-carrier protein]:malonyl-CoA C-acyltransferase(decarboxylating, oxoacyl- and enoyl-reducing), EC 2.3.1.85, 2.3.1.86
   H+ + NADH + (2E)-Decenoyl-[acp] => NAD + Decanoyl-ACP  (cytosol)
   Genes: NZ_CP033898_1_502691_511651

20. Decanoyl-[acyl-carrier protein]:malonyl-[acyl-carrier-protein] C-acyltransferase (decarboxylating), EC 2.3.1.85, 2.3.1.86
   H+ + Decanoyl-ACP + Malonyl-acyl-carrierprotein- => CO2 + 3-oxododecanoyl-acp + ACP  (cytosol)
   Genes: NZ_CP033898_1_502691_511651

21. (3R)-3-Hydroxydodecanoyl-[acyl-carrier-protein]:NADP+ oxidoreductase, EC 2.3.1.85, 2.3.1.86
   NADP + D-3-Hydroxydodecanoyl-[acp] <=> H+ + NADPH + 3-oxododecanoyl-acp  (cytosol)
   Genes: NZ_CP033898_1_502691_511651

22. fatty-acyl-ACP hydrolase, EC 3.1.2.14
   H2O + Decanoyl-ACP => H+ + ACP + Decanoate  (cytosol)

23. fatty-acyl-ACP hydrolase, EC 3.1.2.14
   H2O + Octanoyl-ACP => H+ + ACP + octanoate  (cytosol)

24. (3R)-3-Hydroxypalmitoyl-[acyl-carrier-protein] hydro-lyase, EC 2.3.1.85, 2.3.1.86
   HMA <=> H2O + (2E)-Tetradecenoyl-[acp]  (cytosol)
   Genes: NZ_CP033898_1_502691_511651

25. Tetradecanoyl-[acyl-carrier protein]:malonyl-CoA C-acyltransferase(decarboxylating, oxoacyl- and enoyl-reducing), EC 2.3.1.85, 2.3.1.86
   H+ + NADH + (2E)-Tetradecenoyl-[acp] => NAD + Myristoyl-ACP  (cytosol)
   Genes: NZ_CP033898_1_502691_511651

26. Tetradecanoyl-[acyl-carrier protein]:malonyl-[acyl-carrier-protein] C-acyltransferase (decarboxylating), EC 2.3.1.85, 2.3.1.86
   H+ + Myristoyl-ACP + Malonyl-acyl-carrierprotein- => CO2 + 3-oxohexadecanoyl-acp + ACP  (cytosol)
   Genes: NZ_CP033898_1_502691_511651

27. (3R)-3-Hydroxypalmitoyl-[acyl-carrier-protein]:NADP+ oxidoreductase, EC 2.3.1.85, 2.3.1.86
   NADP + R-3-hydroxypalmitoyl-acyl-carrierprotein- <=> H+ + NADPH + 3-oxohexadecanoyl-acp  (cytosol)
   Genes: NZ_CP033898_1_502691_511651

28. fatty-acyl-ACP hydrolase, EC 3.1.2.14
   H2O + Myristoyl-ACP => H+ + ACP + Myristic acid  (cytosol)

29. (3R)-3-Hydroxybutanoyl-[acyl-carrier protein]:NADP+ oxidoreductase, EC 2.3.1.85, 2.3.1.86
   NADP + (R)-3-Hydroxybutanoyl-[acyl-carrier protein] <=> H+ + NADPH + Acetoacetyl-ACP  (cytosol)
   Genes: NZ_CP033898_1_502691_511651

30. Acyl-[acyl-carrier-protein]:malonyl-[acyl-carrier-protein] C-acyltransferase (decarboxylating), EC 2.3.1.85, 2.3.1.86
   H+ + Malonyl-acyl-carrierprotein- + Acetyl-ACP => CO2 + Acetoacetyl-ACP + ACP  (cytosol)
   Genes: NZ_CP033898_1_502691_511651

31. fatty-acyl-ACP hydrolase, EC 3.1.2.14
   H2O + Octadecanoyl-ACP => H+ + ACP + ocdca  (cytosol)

32. RXN-9548, EC 3.1.2.14
   H2O + Stearoyl-[acyl-carrier protein] => H+ + ACP + ocdca  (cytosol)

Subsystem: palmitoleate biosynthesis I (from (5Z)-dodec-5-enoate)